Dimethylallyl diphosphate biosynthesis in Sparassis crispa

Class: Isoprenoid biosynthesis. Proteins placed by automatic annotation (unreviewed entries).

Sub-pathway: dimethylallyl diphosphate from isopentenyl diphosphate
Step 1 of 1: isopentenyl-diphosphate Delta-isomerase (EC 5.3.3.2). Genes: SCP_0108450 (A0A401G733)
  isopentenyl diphosphate = dimethylallyl diphosphate [RHEA:23284]
